One subsystem of 16bestgem Fistulifera solaris, a genome-scale metabolic model of Fistulifera solaris: 3 reactions and 20 genes.

- adenine + 5-phospho-α-D-ribose 1-diphosphate -> AMP + diphosphate in the cytosol. adenine phosphoribosyltransferase, encoded by (FisN_19Lh184 and FisN_19Hh184) or (FisN_21Hh220 and FisN_21Lh220).
- H2O + diphosphate -> H+ + 2 phosphate in the cytosol. inorganic pyrophosphatase, encoded by (FisN_12Lh020 and FisN_12Hh020) or (FisN_17Lh083 and FisN_17Hh083) or (FisN_13Lh121 and FisN_13Hh121) or (FisN_3Hh160 and FisN_3Lh160) or (FisN_5Lh438 and FisN_5Hh438) or (FisN_5Hh192 and FisN_5Lh192) or (FisN_18Hh153 and FisN_18Lh153).
- H2O + 5-phospho-α-D-ribose 1,2-cyclic phosphate -> H+ + α-D-ribose 1,5-bisphosphate in the cytosol. phosphoribosyl 1,2-cyclic phosphodiesterase, encoded by FisN_4Hh073 and FisN_4Lh073.

Genes: FisN_19Lh184, FisN_19Hh184, FisN_21Hh220, FisN_21Lh220, FisN_12Lh020, FisN_12Hh020, FisN_17Lh083, FisN_17Hh083, FisN_13Lh121, FisN_13Hh121, FisN_3Hh160, FisN_3Lh160, FisN_5Lh438, FisN_5Hh438, FisN_5Hh192, FisN_5Lh192, FisN_18Hh153, FisN_18Lh153, FisN_4Hh073, FisN_4Lh073

Subsystem: glyphosate degradation III